Serine biosynthesis in Winkia neuii UMB0125

Genome GCF_002860645.2 (Actinomycetota); 4 of 4 orthologous groups present.

- SerA, Phosphoglycerate dehydrogenase (COG0111; EC 1.1.1.95): CYJ20_RS02165 (WP_004805593.1, 329 aa), CYJ20_RS06130 (WP_004804836.1, 401 aa)
  (2R)-3-phosphoglycerate + NAD(+) = 3-phosphooxypyruvate + NADH + H(+)
- SerC, Phosphoserine aminotransferase (COG1932; EC 2.6.1.52): CYJ20_RS01905 (WP_004806413.1, 366 aa)
  (1) O-phospho-L-serine + 2-oxoglutarate = 3-phosphooxypyruvate + L-glutamate. (2) 4-(phosphooxy)-L-threonine + 2-oxoglutarate = (R)-3-hydroxy-2-oxo-4-phosphooxybutanoate + L-glutamate
- SerB, Phosphoserine phosphatase (COG0560; EC 3.1.3.3): CYJ20_RS04580 (WP_209070742.1, 277 aa), CYJ20_RS08320 (WP_004807314.1, 277 aa)
  (1) O-phospho-L-serine + H2O = L-serine + phosphate. (2) O-phospho-D-serine + H2O = D-serine + phosphate
- GlyA, Glycine/serine hydroxymethyltransferase (COG0112; EC 2.1.2.1): CYJ20_RS02920 (WP_004805887.1, 427 aa)
  (6R)-5,10-methylene-5,6,7,8-tetrahydrofolate + glycine + H2O = (6S)-5,6,7,8-tetrahydrofolate + L-serine
